# cell > cycle;cell > division;RNA > regulation of transcription

Organism: Chlamydomonas reinhardtii
Source: MapMan bin assignment (MapMan 3, JGI v5.5)

cell > cycle;cell > division;RNA > regulation of transcription > unclassified (1):
CHLRE_09g406851v5

Parent bin: cell > cycle;cell > division;RNA
Child terms with annotated genes: cell > cycle;cell > division;RNA > regulation of transcription > unclassified (1)
